MapMan bin: RNA biosynthesis > RNA polymerase III-dependent transcription > TFIIIc transcription factor complex > component TFC7/Tau55
Species: Solanum lycopersicum
Database: MapMan bin assignment (MapMan store resource 539)
Identifier: 15.4.4.5
Parent bin: RNA biosynthesis > RNA polymerase III-dependent transcription > TFIIIc transcription factor complex

Genes assigned to this bin (1):
- LOC101251492 (uncharacterized LOC101251492)
